2-deoxy-D-ribose 1-phosphate degradation in Corallococcus sicarius

Class: Carbohydrate degradation. Proteins placed by automatic annotation (unreviewed entries).

Sub-pathway: D-glyceraldehyde 3-phosphate and acetaldehyde from 2-deoxy-alpha-D-ribose 1-phosphate
Step 2 of 2: deoxyribose-phosphate aldolase (EC 4.1.2.4). Genes: deoC (D7X12_25375, A0A3A8N2V2)
  2-deoxy-D-ribose 5-phosphate = D-glyceraldehyde 3-phosphate + acetaldehyde [RHEA:12821]
